Fatty acids biosynthesis in Methanobrevibacter ruminantium M1

Genome GCF_000024185.1 (Euryarchaeota); 4 of 15 orthologous groups present.

- AccB, Biotin carboxyl carrier protein (COG0511): MRU_RS09450 (WP_012956686.1, 573 aa), MRU_RS11155 (WP_012954847.1, 449 aa)
- FabG, 3-oxoacyl-[acyl-carrier-protein] reductase (COG1028; EC 1.1.1.100): MRU_RS02250 (WP_012955245.1, 256 aa), MRU_RS05185 (WP_012955832.1, 247 aa), MRU_RS08150 (WP_012956428.1, 245 aa), MRU_RS09800 (WP_265101252.1, 232 aa)
  a (3R)-hydroxyacyl-[ACP] + NADP(+) = a 3-oxoacyl-[ACP] + NADPH + H(+)
- PaaJ, Acetyl-CoA acetyltransferase (COG0183; EC 2.3.1.9): MRU_RS08195 (WP_012956437.1, 386 aa)
  2 acetyl-CoA = acetoacetyl-CoA + CoA
- FadB, 3-hydroxyacyl-CoA dehydrogenase (COG1250; EC 1.1.1.35): MRU_RS04985 (WP_012955792.1, 312 aa)
  a (3S)-3-hydroxyacyl-CoA + NAD(+) = a 3-oxoacyl-CoA + NADH + H(+)
Not found in this genome: AccA (COG0825), AccC (COG0439), AccD (COG0777), FabD (COG0331), FabH (COG0332), FabA (COG0764), FabI (COG0623), FabB (COG0304), CaiD (COG1024), CaiA (COG1960), AcpP (COG0236)
